Organism: Lactiplantibacillus plantarum ZJ316, genome GCF_000338115.2 (Bacilli); 4 of 11 orthologous groups of one pathway present.

- Gdh, Glucose 1-dehydrogenase (COG1063; EC 1.1.1.47): ZJ316_RS00780 (WP_003643576.1, 352 aa), ZJ316_RS08665 (WP_003645041.1, 341 aa), ZJ316_RS13190 (WP_003644838.1, 346 aa)
  (1) D-glucose + NADP(+) = D-glucono-1,5-lactone + NADPH + H(+). (2) D-glucose + NAD(+) = D-glucono-1,5-lactone + NADH + H(+)
- GntF, Gluconate kinase (COG1070; EC 2.7.1.12): ZJ316_RS06115 (WP_003643224.1, 504 aa)
  D-gluconate + ATP = 6-phospho-D-gluconate + ADP + H(+)
- Gad, Gluconate dehydratase (COG4948; EC 4.2.1.39): ZJ316_RS04880 (WP_015379970.1, 404 aa), ZJ316_RS04915 (WP_015379975.1, 442 aa)
  D-gluconate = 2-dehydro-3-deoxy-D-gluconate + H2O
- GarK, Glycerate 2-kinase (COG1929; EC 2.7.1.165): ZJ316_RS14815 (WP_015381009.1, 370 aa)
  (R)-glycerate + ATP = (2R)-2-phosphoglycerate + ADP + H(+)
Not found in this genome: Gld (COG2303), Gnl (COG3386), GntK (COG3265), CutA (COG1529), CutB (COG1319), CutC (COG2080), GckA (COG2379)

Pathway or system: Non-phosphorylated Entner-Doudoroff pathway.
